Organism: Hyphomicrobium sulfonivorans. Proteins placed by automatic annotation (unreviewed entries).

Sub-pathway: heme O from protoheme
Step 1 of 1: heme o synthase (EC 2.5.1.141). Genes: ctaB (APY04_2345, A0A109BDN3)
  heme b + (2E,6E)-farnesyl diphosphate + H2O = Fe(II)-heme o + diphosphate [RHEA:28070]

Pathway: heme O biosynthesis (porphyrin-containing compound metabolism) in Hyphomicrobium sulfonivorans.
